Molybdopterin biosynthesis in Leptospira kanakyensis

Class: Cofactor biosynthesis. Proteins placed by automatic annotation (unreviewed entries).

Member: molybdopterin molybdotransferase (EC 2.10.1.1). Genes: EHQ18_00440 (A0A6N4Q9D8)
  adenylyl-molybdopterin + molybdate = Mo-molybdopterin + AMP + H(+) [RHEA:35047]
Member: cyclic pyranopterin monophosphate synthase (EC 4.6.1.17); molybdopterin adenylyltransferase (EC 2.7.7.75). Genes: EHQ18_00445 (A0A6N4QES3)
  (8S)-3',8-cyclo-7,8-dihydroguanosine 5'-triphosphate = cyclic pyranopterin phosphate + diphosphate [RHEA:49580]
  molybdopterin + ATP + H(+) = adenylyl-molybdopterin + diphosphate [RHEA:31331]
